# Polyketide sugar unit biosynthesis - Curtobacterium citreum
KEGG pathway ccit00523
Organism: Curtobacterium citreum (Prokaryotes > Bacteria > Actinomycetota > Curtobacterium)
Genes are placed on KEGG's reference pathway by orthology. The organism may not use every step.
Class: Metabolism > Metabolism of terpenoids and polyketides

dTDP-L-Rha biosynthesis, Glc-1P => dTDP-L-Rha (module M00793, complete in this genome)
Step 1: D-Glucose 1-phosphate => dTDP-glucose. dTTP + D-Glucose 1-phosphate <=> Diphosphate + dTDP-glucose (R02328, EC 2.7.7.24). Catalysed by glucose-1-phosphate thymidylyltransferase: rfbA (QPK07_10740).
Step 2: dTDP-glucose => dTDP-4-oxo-6-deoxy-D-glucose. dTDP-glucose <=> dTDP-4-oxo-6-deoxy-D-glucose + H2O (R06513, EC 4.2.1.46). Catalysed by dTDP-glucose 4,6-dehydratase: rfbB (QPK07_10770).
Step 3: dTDP-4-oxo-6-deoxy-D-glucose <=> dTDP-4-dehydro-beta-L-rhamnose (R06514, EC 5.1.3.13). Catalysed by dTDP-4-dehydrorhamnose 3,5-epimerase: rfbC (QPK07_10745).
Step 4: dTDP-4-dehydro-beta-L-rhamnose => dTDP-L-rhamnose. dTDP-L-rhamnose + NADP+ <=> dTDP-4-dehydro-beta-L-rhamnose + NADPH + H+ (R02777, EC 1.1.1.133). Catalysed by dTDP-4-dehydrorhamnose reductase: rfbD (QPK07_10775).

Further reactions
- dTDP-6-deoxy-beta-L-talose <=> dTDP-L-rhamnose (R10279, EC 5.1.3.25). Catalysed by dTDP-L-rhamnose 4-epimerase: QPK07_03340.

Modules complete in this genome
- dTDP-L-Rha biosynthesis, Glc-1P => dTDP-L-Rha (M00793)
